ERF4 targets
Arabidopsis thaliana, PlantRegMap

Transcription factor gene: AT3G15210
Family: ERF
Product: ethylene responsive element binding factor 4
Method: promoter motif matches that lie in conserved elements or pass the FunTFBS conservation filter

Targets with a functional binding site (FunTFBS) (316):
2-Cys Prx B, ABO5, ABR1, AGD6, AGL30, AGO5, AP1, ARO1, ARP6, AT1G02890, AT1G06720, AT1G06730, AT1G06840, AT1G07119, AT1G08280, AT1G08845, AT1G12020, AT1G15825, AT1G15830, AT1G16740, AT1G17665, AT1G19485, AT1G19740, AT1G20290, AT1G23700,
AT1G25360, AT1G27210, AT1G29320, AT1G30890, AT1G31460, AT1G33330, AT1G34020, AT1G34360, AT1G47900, AT1G51650, AT1G53760, AT1G55880, AT1G55890, AT1G56180, AT1G57720, AT1G58684, AT1G58983, AT1G61540, AT1G62422, AT1G62970, AT1G67792, AT1G68140, AT1G69070, AT1G71140, AT1G72500,
AT1G73940, AT1G75340, AT1G79075, AT2G04540, AT2G07521, AT2G10608, AT2G13422, AT2G17630, AT2G17705, AT2G20060, AT2G23118, AT2G25200, AT2G26810, AT2G30032, AT2G30160, AT2G31140, AT2G34290, AT2G35040, AT2G35050, AT2G37310, AT2G37320, AT2G38330, AT2G38660, AT2G39300, AT2G40020,
AT2G40430, AT2G41130, AT2G43140, AT2G44255, AT2G44525, AT2G44730, AT2G44735, AT2G44820, AT2G46900, AT3G01313, AT3G01316, AT3G01790, AT3G01800, AT3G01820, AT3G02760, AT3G03230, AT3G04350, AT3G04490, AT3G05350, AT3G05570, AT3G06470, AT3G09410, AT3G10680, AT3G11450, AT3G11460,
AT3G12870, AT3G12880, AT3G14670, AT3G15260, AT3G18950, AT3G19360, AT3G19630, AT3G20650, AT3G22100, AT3G22180, AT3G23620, AT3G24516, AT3G24860, AT3G25210, AT3G26490, AT3G26580, AT3G26630, AT3G26700, AT3G27865, AT3G29305, AT3G29310, AT3G42130, AT3G43590, AT3G43750, AT3G44430,
AT3G45400, AT3G49910, AT3G50230, AT3G50825, AT3G52130, AT3G52860, AT3G53890, AT3G54510, AT3G55690, AT3G57210, AT3G57570, AT3G57630, AT3G59068, AT3G60245, AT3G61010, AT3G62200, AT3G62810, AT4G01040, AT4G02250, AT4G04614, AT4G05090, AT4G11800, AT4G12540, AT4G13720, AT4G14145,
AT4G16510, AT4G17760, AT4G18150, AT4G18460, AT4G18465, AT4G18815, AT4G18905, AT4G19610, AT4G23885, AT4G25680, AT4G26480, AT4G26490, AT4G28020, AT4G28362, AT4G30990, AT4G31150, AT4G32510, AT4G37553, AT5G01175, AT5G01710, AT5G01712, AT5G02220, AT5G06120, AT5G06210, AT5G06280,
AT5G07760, AT5G08415, AT5G09700, AT5G10130, AT5G10650, AT5G10700, AT5G10710, AT5G13830, AT5G16090, AT5G16860, AT5G18180, AT5G18320, AT5G22340, AT5G24450, AT5G42770, AT5G44450, AT5G45790, AT5G46390, AT5G49400, AT5G49560, AT5G50780, AT5G53010, AT5G53070, AT5G55620, AT5G56140,
AT5G56940, AT5G57070, AT5G57290, AT5G59060, AT5G59070, AT5G59945, AT5G60963, AT5G62300, AT5G63000, AT5G63010, AT5G66860, AT5G67170, AT5G67220, ATGRIP, ATL43, ATLIG4, ATMG00140, ATP-PRT2, ATTRX4, BGLU46, BTF3, CAL, CIB22, CPSF73-II, CYCP4;1,
DAA1, DHDPS1, DI21, DIT2.1, DRB4, E2F3, EIF2 BETA, EIF3E, ELC, ELF4, EMB1303, EMB1789, emb2411, emb2734, emb2737, emb2742, EMB93, FBH4, FEZ, GCH, GLCAK, GPAT6, GRF6, HCEF1, HEN2,
HSF1, HVA22H, HVA22K, IMD2, IMD3, IMPL1, INO80, KEA4, LBD41, LHCB6, LSMT-L, LWD2, MGT7, NAC015, NAC066, NAGK, NAP7, NRPC2, ORA59, ORC5, PAB2, PDIL1-5, PERK7, PK1, PNM1,
PP2CG1, PRMT10, PRORP2, PTP1, PUB49, PUM1, PUM20, RAD23A, RAE1, RAS1, RBL7, RCAR3, RECQL2, RIN1, RLK, RLK902, RPB5E, RPI2, RPS28, RRP41L, RS2Z32, RVE8, SAR3, SDHAF2, SIB1,
SK21, SKIP5, SSP, STR16, STY1, STY2, TBL42, TERT, TEX1, UKL3, UP6, VFB1, WIN1, WTF1, XRN3, Y14

Targets with a motif in a conserved element (941):
AT4G04940, AT5G07960, TAF15b, DIC3, AT2G38680, AT3G26480, SAR1, AT5G66960, NF-YB12, AT1G71740, AT1G05840, PTAC6, AT3G09680, AT5G05965, AT5G17040, AT4G39870, AT5G06043, NAC019, AT5G46430, RIBA2, ATCG00930, AT2G07763, AT5G55220, AT1G63390, AT4G17085,
AT5G26890, AT5G13760, COS1, AT1G62790, AT5G58980, CPK16, AT1G10310, KRP2, AT5G21020, AGL79, SK2, AT1G27570, AT5G17410, AT2G19730, AT1G75335, PPa4, AT5G38212, FHY1, AT5G27330, AT-HF, AT1G33350, BLOS2, AT5G24170, HAM2, AT2G35945,
MIR414, FIP2, ROS3, AT2G19630, HUB2, HIT1, AT2G21700, AT2G44420, ASHR2, MEF29, AT4G23520, AT5G38520, AT1G16650, AT1G72030, MRH2, WOX11, PDIL5-1, GIP1, AT3G12390, HOS1, RANGAP1, EXO70D3, AT1G78265, AT3G50790, ITPK4,
SDH4, PUB24, AT5G42320, NRPB2, AT5G65445, TIC21, AT5G49840, FASS, ATMG00940, AT1G51550, FLU, AT1G64107, AT1G01910, HSBP, AT5G19940, MEF19, NF-YC1, AT4G38710, AT3G61790, AT3G13225, AT1G22860, AT1G16270, BRCA2(IV), CGL1, ARP5,
ET2, AT3G01620, AT1G02960, AT2G34970, SK20, AT1G15900, AT3G04890, SOS5, ZIP6, AT1G80620, EMB3143, ATRER1C1, AT5G08110, TET12, AT3G54750, BS14A, AT5G45700, AT3G25160, AT2G28790, DGD1, AT5G58410, UGT71B1, AT5G62580, AT5G58160, AT1G51405,
LINC1, DRT102, AT5G04885, AT1G08390, AT1G43860, emb2731, AT1G35830, AT1G78790, AT4G30640, AT5G65207, AT2G40820, AT4G36808, RUS1, EDA9, AT1G21350, AT5G47180, ATCG01200, HMGB2, EXP3, AT5G20790, BAG6, SETH3, AT5G62650, ACC1, NBP35,
AT2G31018, UGT72E3, AT1G77480, HK5, AT5G15190, CKA3, PEX19-2, ENODL7, ELO3, PERK14, AT1G73820, DEAR2, AT1G32530, AT5G25070, AT4G30845, AT5G03870, AT4G21720, AT5G55380, AT1G44920, AT1G65020, AT1G11220, pde191, AT5G14050, AT5G25080, AT3G51980,
AT2G41830, AT5G19960, SULA, AT4G14920, PP2-A15, IMD1, EMB1687, ATRAD17, AT5G52960, AT1G29250, AT5G07140, AT2G48100, ACD1-LIKE, AT3G03150, AT4G21110, SHOT1, AT3G09630, CRY3, AT3G54250, EMB3129, CYCP1;1, MES17, AT5G06360, CNGC18, AT2G25640,
AT5G11330, psbC, CAT9, AT1G02816, AT4G35655, AT1G72530, AT1G02740, AT1G14990, AT4G37380, ORC3, AT5G42950, AT1G75360, AT-IE, AT5G10695, AT1G13820, AT3G45040, RABH1a, AT2G21690, AT5G41640, AT3G61800, AT5G67010, AT4G36580, ALF4, WRKY25, MIR864,
BET10, AT1G77170, FLA10, scpl50, AT1G62680, RTL1, AT3G60910, REV7, RABA1g, AT3G09580, AT4G35380, IQD27, AT1G12800, AT2G25800, AT2G43370, AT5G67411, AT2G42240, PEX13, AT1G06200, AT5G18540, AT5G41650, AT1G18540, NF-YC4, XXT5, AT5G58030,
AT2G19550, AT5G20740, ALPHA-VPE, AT5G05330, cPT9, AT5G11850, FIO1, MYB119, AT3G55780, AT2G27505, AT5G05550, SYN1, MMH-1, PHB2, AT2G21290, AT1G24050, AT4G25550, MRPL11, AT5G19050, AT1G02750, AT5G01780, AT4G23820, FHIT, AGP15, E1 ALPHA,
AT5G58450, AT2G42080, AT1G66510, AT5G10920, CCD7, RAP2.7, AT5G62065, AT1G11740, ADR1-L2, AT5G44230, CFM2, AT5G14820, AT1G61850, PIP2;4, AT3G10750, AT3G07530, PSKR2, AT2G20920, RPL27AB, PAA1, AT5G65495, ATG10, AT5G01670, EMB2752, HAM1,
APC7, AT1G29952, LAX3, ASA2, AT4G01897, MYB5, AT5G05670, AT2G37240, APC3, LCL1, AT4G02725, AT1G05280, PRP39, AT5G17270, ELP2, PFK2, TSA1, AT3G09730, AT5G57700, MIR162a, AT5G64680, AT3G18535, AT1G63110, AT5G66840, PMDH2,
AT2G27660, PRP39-2, AT4G24840, UTR1, Pol{lambda}, AT1G69300, AT1G06210, AT1G33290, AT-HSFA5, ATKRS-1, CLE40, AT4G35850, TGH, PAR2, AT2G46160, AT1G78990, AT5G15300, AT2G39805, AT3G56120, AT3G55160, CLUB, AT5G02280, OPT4, AT1G49170, AT4G04790,
AT4G01865, RPS2, KDTA, AT1G53330, SEN1, AT1G14345, emb1473, AT1G16570, PHOS32, AT1G73885, AT4G23330, ABCB3, AT5G02830, AT5G07135, AT2G20740, AT5G24130, AT1G44770, Tic20-I, AT2G23390, CalS7, AT1G71900, AT1G20691, AT4G35730, AT4G00342, AT1G24040,
rps15ab, AT2G04845, AT5G18200, AT4G27870, AT4G33355, NRPC1, AT2G24360, OCT3, AT3G01360, AT3G61160, AT1G33360, AT1G33415, AT4G40050, EX1, AT2G48080, NF-YA6, AT1G02160, AT4G06599, AT5G20190, AT5G61170, BZIP53, RAD54, AT4G25210, Lhca6, AT3G44190,
AT2G33420, AT5G48530, ELF7, AT2G21720, AT5G21378, AT1G61770, AT2G04230, AT5G65440, AT2G44198, SIGF, RIE1, PAB7, AT3G46450, AT3G48800, ATMG00360, WRKY15, AT1G71730, AGO3, AT5G02870, AT3G13500, AT1G56140, NFD1, AT5G19300, PP2-B1, AIRP2,
AT4G23930, AT4G38140, RMI1, AT1G55820, AT3G42660, AT1G68770, AT3G02080, AT3G61111, AAT, CIL, AT1G24350, AT1G62780, PSAO, LPPbeta, ASG2, AT1G61410, AT3G09720, AT3G61420, AT2G06960, AT5G49110, SCAR2, AT5G06670, UMAMIT42, NUDX1, AT1G08400,
AT3G09500, RAB7B, AT3G62422, OTC, AT3G58140, AT3G13223, ECR1, AT1G52510, PnsB1, RAP2.9, AT1G74370, AT1G18280, IRX9-L, AT1G21610, AT3G62620, TOM2B, SLO1, CCS, AT3G51320, TAF15, AT3G29763, AT1G17330, ITPK1, AT2G35850, AT3G20730,
UCH1, MIR161, AT1G48560, AT3G14075, TAFII21, AT1G50410, AT4G07950, AT3G44010, TIM23-1, VRN5, AT4G00305, GIF3, AT1G21770, AT5G62900, AT5G46190, SECE1, OGG1, AT4G15810, AT2G43235, AT1G55265, NPX1, AT1G12030, ETR1, PHR1, AT2G20330,
AT1G75210, AT5G35660, AT3G59980, SPPL2, AT3G61810, AT5G11460, MIR172b, AT5G61880, MYB42, RS27A, AT2G32415, GLT1, TOM22-V, AT2G36430, AT3G05746, TBL11, AT2G29820, Tic20-IV, AT1G31410, MAML-4, AT3G49100, ABCG31, AT2G37362, PGY1, LPA1,
MIR158a, AT4G19390, PDCB5, AT2G46230, SULTR4;2, APX6, AT3G14920, GLB1, ABCB12, AT1G66900, AT1G76590, AT5G50890, AT3G05250, AT3G49400, AT5G16420, AT3G25430, AT4G25410, AT1G71350, AMK2, AT2G17030, PSAH2, HEB1, MSH2, LACS6, PI-4KBETA2,
AT2G47870, VHP2;2, AT3G02420, CRK24, AT4G19010, AT1G18680, AT5G16235, AT3G58660, AT5G64735, AT5G22320, AT5G61865, AT1G03650, AMT1;1, NAC3, HY5, AT3G11640, AT2G42020, AT5G01320, AT1G22730, AT4G38932, UMAMIT43-psi, CPK18, AT4G19400, AT2G20725, AT3G01060,
AT3G62540, AT3G63390, AT1G28280, FMO GS-OX5, LSF1, AT1G05720, AT1G19960, LFR, ISPF, AT1G11510, AT5G55670, YCF37, PA200, AT2G23070, AT5G51110, AT2G22400, AT1G14686, AT1G18560, AT3G49200, ATSUV3, AT2G41760, AT1G44780, AT1G63980, AT5G63550, AT2G38430,
LOH1, AT5G36280, AT1G62981, NTRC, PGSIP6, AT5G51960, AT1G14780, AT4G12450, PAB6, AT3G07300, AT5G11340, AT3G56770, AT1G48550, PPa3, RBP45A, XIF, AT2G45530, AT5G49700, GBSS1, MYC3, FRL1, FTRA2, AT4G19985, AT2G45685, AT5G43590,
ARP7, GCL2, AT3G48490, OVA1, ALG3, AT4G00895, APO4, AT3G62120, AT5G13340, ABCI20, AT1G54670, AT1G80750, NF-YB13, DBP1, AT1G49150, HSP60-2, AT3G06180, AT1G11125, AT1G03140, MS3, RPS14, DYW1, STRS2, AT1G08410, GAUT3,
AT2G02400, AT4G31450, AT1G20060, AT3G48810, SHI, AT3G06980, AT3G58110, AT5G14680, AT4G02820, AT1G52750, AT2G22530, AT5G08540, ABCB29, AT1G16445, AT2G01810, AT4G39150, ATMG01380, AT1G13610, GATA17, AT1G79020, AT5G42120, AT5G47090, QUA1, AT3G01085, AT3G58600,
AT1G19990, AT1G54680, AT3G11960, AT2G41225, AT5G64670, AT1G01940, CMT2, SKIP2, AT3G61100, AT3G49560, EMB2219, AT5G08090, AT5G41690, FtsHi1, CSR1, AT3G22980, AT3G51325, AT2G39000, AT2G03380, AT1G50510, RS31a, AT3G45880, STP12, AT4G16710, AT1G75640,
TAS2, AT2G19410, AT1G30800, AT5G22280, AT3G49410, ABO6, AT1G03150, AT3G10113, AT2G44040, BTI1, AT4G32900, Fes1C, FEI1, AT5G48240, AT1G49140, AT5G19900, AT1G61415, AT4G20080, MLO13, CFIM-25, PERK6, EXO70B2, P5CS1, AT2G10550, AT4G15820,
AT5G17360, AT4G39986, AT3G06970, AT3G19508, PLA2-GAMMA, LBD19, AtPOT1b, EMB2261, NOL, SUVH3, ATRPAC42, cpHsc70-2, AT1G23220, AT4G32960, AT3G15200, AT1G70590, AT3G03610, DGK4, MS5, AT1G63850, AT5G65170, AT4G30740, AT1G14810, AT3G03020, CAT5,
AT2G40760, AT1G29951, AT3G56830, PIMT2, OTP43, RHB1A, HA5, AT5G47690, AT1G52220, AT1G44960, AT1G63550, XXT4, AT1G53325, AT2G31725, AT2G17020, LSM1B, AT4G13500, AT3G58450, AT1G74929, AT4G08460, AT3G08910, AT3G06320, FUT13, AT1G29030, AT4G30097,
UNE11, AT3G63400, ORP1A, LGT8, EX2, AT1G08750, AT3G17740, AT4G01400, AT1G26160, AT1G70150, AT1G71280, AT1G10330, OLEO1, AT5G53850, AT3G12385, AT1G03810, NDP1, PAP15, HB-8, AT4G19150, MES13, AT1G01920, AT5G63520, SWI3C, AT2G43720,
AT1G04945, PAO1, AT1G72100, CPK5, MYB11, AT2G42230, AT3G24040, AT4G11300, TPR16, AT5G17370, AT1G12790, NAC070, LST8-1, PIRL2, NF-YC11, AT2G44660, AT1G59359, AT3G14120, AT1G01830, VIP3, AT1G57850, AT1G62590, AT1G05380, AT5G51140, PGM,
AT3G12260, AT1G75200, RAPTOR1, UBP7, IMPA-7, AT2G39020, AT3G01630, AT3G45770, AT4G33905, EMB3142, NHL22, AT2G23321, AT3G04780, AT1G10720, AT1G72020, AT4G33060, AT3G45050, FRO3, AT3G62950, FLA16, AT2G39280, AT5G07315, AT2G43800, AT5G14850, AT1G69000,
AT5G28660, AT5G27390, ER-ANT1, AT1G65230, SDH2-3, AT4G14190, UBP17, AT2G16800, mtACP2, AT1G70220, AT2G43110, FRS1, AT4G31810, AT1G63400, AKR2, AT3G63480, AT1G65080, ASG3, SBE2.2, AT1G10320, AT4G28430, AT2G33847, AT3G51570, AT5G05450, MYB122,
AT5G65220, AT2G17850, AT5G02815, AT1G26660, BIOF, AT3G62470, AT5G49555, AT1G31870, AT2G47020, FH3, NHL25, AT3G43410, ERL2, AT5G62840, LCV1, AT1G33250, AT1G62333, AT4G15030, PEP, ATMG01370, AT1G20065, PGP1, AT5G55600, RPSAb, AT1G71850,
CPB, MLH1, AT1G04778, AT4G21065, TRM10, TIM13, KAC2, AT2G44200, LHCB4.2, MSH4, AT1G20480, AT1G07310, EIF2, HB26, AT3G18410, MGP3, AT4G25315, AT3G62500, AT1G23280, PRMT3, AT1G27520, AT5G50230, AT4G08580, PSB27, AT1G14060,
CNGC6, BIO2, AT3G58180, AT2G43120, ILP1, AT1G74270, AT1G73470, AT5G59770, AT4G31430, AT1G48640, BTI3, ATS1, HIT3, AT2G44340, AT3G16010, UPL1
